MapMan bin: Chromatin organisation > histone chaperone activities > histone chaperone (ASF1)
Species: Pisum sativum
Database: MapMan bin assignment (PLAZA 5.0)
Identifier: 12.2.4
Parent bin: Chromatin organisation > histone chaperone activities

Genes assigned to this bin (1):
- Psat5g001680
